1-deoxy-D-xylulose 5-phosphate biosynthesis in Streptomyces sioyaensis

Class: Metabolic intermediate biosynthesis. Proteins placed by automatic annotation (unreviewed entries).

Sub-pathway: 1-deoxy-D-xylulose 5-phosphate from D-glyceraldehyde 3-phosphate and pyruvate
Step 1 of 1: 1-deoxy-D-xylulose-5-phosphate synthase (EC 2.2.1.7). Genes: dxs (EST54_26580, A0A4Q1QY51), dxs (EST54_15060, A0A4Q1R3Y2)
  D-glyceraldehyde 3-phosphate + pyruvate + H(+) = 1-deoxy-D-xylulose 5-phosphate + CO2 [RHEA:12605]
